Tetrahydrofolate interconversion in Opitutus terrae PB90-1

Class: One-carbon metabolism. Proteins placed by automatic annotation (unreviewed entries).

Member: methylenetetrahydrofolate reductase (NADH) (EC 1.5.1.54); methylenetetrahydrofolate reductase [NAD(P)H] (EC 1.5.1.20). Genes: Oter_4187 (B1ZNX1), Oter_4335 (B1ZRF7)
  (6S)-5-methyl-5,6,7,8-tetrahydrofolate + NAD(+) = (6R)-5,10-methylene-5,6,7,8-tetrahydrofolate + NADH + H(+) [RHEA:19821]
Member: formate--tetrahydrofolate ligase (EC 6.3.4.3). Genes: fhs (Oter_1275, B1ZR70)
  (6S)-5,6,7,8-tetrahydrofolate + formate + ATP = (6R)-10-formyltetrahydrofolate + ADP + phosphate [RHEA:20221]
